Pathway: Arginine and proline metabolism - Leuconostoc garlicum
KEGG pathway lgc00330
Organism: Leuconostoc garlicum (Prokaryotes > Bacteria > Bacilli > Leuconostoc)
The steps and any description are KEGG's general ones. This genome's genes are matched to them by orthology.
Class: Metabolism > Amino acid metabolism

## Proline biosynthesis, glutamate => proline (module M00015, complete in this genome)
1. L-Glutamate => L-Glutamyl 5-phosphate. ATP + L-Glutamate <=> ADP + L-Glutamyl 5-phosphate (R00239, EC 2.7.2.11). Catalysed by glutamate 5-kinase: A9176_01195.
2. L-Glutamyl 5-phosphate => L-Glutamate 5-semialdehyde. L-Glutamate 5-semialdehyde + Orthophosphate + NADP+ <=> L-Glutamyl 5-phosphate + NADPH + H+ (R03313, EC 1.2.1.41). Catalysed by glutamate-5-semialdehyde dehydrogenase: A9176_01190.
3. L-Glutamate 5-semialdehyde <=> (S)-1-Pyrroline-5-carboxylate. L-Glutamate 5-semialdehyde <=> (S)-1-Pyrroline-5-carboxylate + H2O (R03314). Non-enzymatic.
4. (S)-1-Pyrroline-5-carboxylate <=> L-Proline. L-Proline + NADP+ <=> (S)-1-Pyrroline-5-carboxylate + NADPH + H+ (R01251, EC 1.5.1.2). Catalysed by pyrroline-5-carboxylate reductase: A9176_03730.

## Further reactions
(S)-1-Pyrroline-5-carboxylate <=> L-Proline. L-Proline + NAD+ <=> (S)-1-Pyrroline-5-carboxylate + NADH + H+ (R01248, EC 1.5.1.2). Catalysed by pyrroline-5-carboxylate reductase: A9176_03730.
Putrescine => N-Acetylputrescine. Acetyl-CoA + Putrescine <=> CoA + N-Acetylputrescine (R01154, EC 2.3.1.57). Catalysed by diamine N-acetyltransferase: A9176_04395.
L-1-Pyrroline-3-hydroxy-5-carboxylate => Hydroxyproline. Hydroxyproline + NAD+ <=> L-1-Pyrroline-3-hydroxy-5-carboxylate + NADH + H+ (R03291, EC 1.5.1.2). Catalysed by pyrroline-5-carboxylate reductase: A9176_03730.
L-1-Pyrroline-3-hydroxy-5-carboxylate => Hydroxyproline. Hydroxyproline + NADP+ <=> L-1-Pyrroline-3-hydroxy-5-carboxylate + NADPH + H+ (R03293, EC 1.5.1.2). Catalysed by pyrroline-5-carboxylate reductase: A9176_03730.

## Modules complete in this genome
Proline biosynthesis, glutamate => proline (M00015)
